Fatty acid degradation - Mycolicibacterium aubagnense
KEGG pathway maub00071
Organism: Mycolicibacterium aubagnense (Prokaryotes > Bacteria > Actinomycetota > Mycolicibacterium)
Projected from a reference pathway through KEGG orthologs, so not all of it need apply to this organism.
Only part of this genome's gene assignments is listed here.
Class: Metabolism > Lipid metabolism

beta-Oxidation (module M00087, complete in this genome):
1. Palmitoyl-CoA => trans-Hexadec-2-enoyl-CoA. Palmitoyl-CoA + FAD <=> trans-Hexadec-2-enoyl-CoA + FADH2 (R01279, EC 1.3.3.6, 1.3.8.7). Catalysed by acyl-CoA oxidase: MAUB_32320; acyl-CoA dehydrogenase: MAUB_13310, MAUB_13350, MAUB_14560, MAUB_14650, acd_1 (MAUB_15370), acd_2 (MAUB_15590), MAUB_23880, MAUB_33520, MAUB_35030, acd_3 (MAUB_37950), MAUB_41270, fadE13 (MAUB_41720), MAUB_47490, MAUB_62490.
2. trans-Hexadec-2-enoyl-CoA <=> (S)-3-Hydroxyhexadecanoyl-CoA. (S)-3-Hydroxyhexadecanoyl-CoA <=> trans-Hexadec-2-enoyl-CoA + H2O (R04738, EC 4.2.1.17). Catalysed by enoyl-CoA hydratase: MAUB_03550, MAUB_11390, MAUB_43020, MAUB_48500; 3-hydroxyacyl-CoA dehydrogenase / enoyl-CoA hydratase / 3-hydroxybutyryl-CoA epimerase: MAUB_39830.
3. (S)-3-Hydroxyhexadecanoyl-CoA <=> 3-Oxopalmitoyl-CoA. (S)-3-Hydroxyhexadecanoyl-CoA + NAD+ <=> 3-Oxopalmitoyl-CoA + NADH + H+ (R04737, EC 1.1.1.35). Catalysed by 3-hydroxyacyl-CoA dehydrogenase: MAUB_30040; 3-hydroxyacyl-CoA dehydrogenase / enoyl-CoA hydratase / 3-hydroxybutyryl-CoA epimerase: MAUB_39830.
4. 3-Oxopalmitoyl-CoA <=> Tetradecanoyl-CoA + Acetyl-CoA. Tetradecanoyl-CoA + Acetyl-CoA <=> CoA + 3-Oxopalmitoyl-CoA (R03991, EC 2.3.1.16). Catalysed by acetyl-CoA acyltransferase: MAUB_13950, MAUB_02260, ltp1 (MAUB_42900), MAUB_43880, MAUB_47400, MAUB_52510.
5. Tetradecanoyl-CoA => trans-Tetradec-2-enoyl-CoA. Tetradecanoyl-CoA + FAD <=> trans-Tetradec-2-enoyl-CoA + FADH2 (R03990, EC 1.3.3.6, 1.3.8.7). Catalysed by acyl-CoA oxidase: MAUB_32320; acyl-CoA dehydrogenase: MAUB_13310, MAUB_13350, MAUB_14560, MAUB_14650, acd_1, acd_2, MAUB_23880, MAUB_33520, MAUB_35030, acd_3, MAUB_41270, fadE13, MAUB_47490, MAUB_62490.
6. trans-Tetradec-2-enoyl-CoA <=> (S)-3-Hydroxytetradecanoyl-CoA. (S)-3-Hydroxytetradecanoyl-CoA <=> trans-Tetradec-2-enoyl-CoA + H2O (R04740, EC 4.2.1.17). Catalysed by enoyl-CoA hydratase: MAUB_03550, MAUB_11390, MAUB_43020, MAUB_48500; 3-hydroxyacyl-CoA dehydrogenase / enoyl-CoA hydratase / 3-hydroxybutyryl-CoA epimerase: MAUB_39830.
7. (S)-3-Hydroxytetradecanoyl-CoA <=> 3-Oxotetradecanoyl-CoA. (S)-3-Hydroxytetradecanoyl-CoA + NAD+ <=> 3-Oxotetradecanoyl-CoA + NADH (R04739, EC 1.1.1.35). Catalysed by 3-hydroxyacyl-CoA dehydrogenase: MAUB_30040; 3-hydroxyacyl-CoA dehydrogenase / enoyl-CoA hydratase / 3-hydroxybutyryl-CoA epimerase: MAUB_39830.
8. 3-Oxotetradecanoyl-CoA <=> Lauroyl-CoA + Acetyl-CoA. Lauroyl-CoA + Acetyl-CoA <=> CoA + 3-Oxotetradecanoyl-CoA (R03858, EC 2.3.1.16). Catalysed by acetyl-CoA acyltransferase: MAUB_13950, MAUB_02260, ltp1, MAUB_43880, MAUB_47400, MAUB_52510.
9. Lauroyl-CoA => 2-trans-Dodecenoyl-CoA. Lauroyl-CoA + FAD <=> 2-trans-Dodecenoyl-CoA + FADH2 (R03857, EC 1.3.3.6, 1.3.8.7). Catalysed by acyl-CoA oxidase: MAUB_32320; acyl-CoA dehydrogenase: MAUB_13310, MAUB_13350, MAUB_14560, MAUB_14650, acd_1, acd_2, MAUB_23880, MAUB_33520, MAUB_35030, acd_3, MAUB_41270, fadE13, MAUB_47490, MAUB_62490.
10. 2-trans-Dodecenoyl-CoA <=> (S)-3-Hydroxydodecanoyl-CoA. (S)-3-Hydroxydodecanoyl-CoA <=> 2-trans-Dodecenoyl-CoA + H2O (R04170, EC 4.2.1.17). Catalysed by enoyl-CoA hydratase: MAUB_03550, MAUB_11390, MAUB_43020, MAUB_48500; 3-hydroxyacyl-CoA dehydrogenase / enoyl-CoA hydratase / 3-hydroxybutyryl-CoA epimerase: MAUB_39830.
11. (S)-3-Hydroxydodecanoyl-CoA <=> 3-Oxododecanoyl-CoA. (S)-3-Hydroxydodecanoyl-CoA + NAD+ <=> 3-Oxododecanoyl-CoA + NADH + H+ (R04741, EC 1.1.1.35). Catalysed by 3-hydroxyacyl-CoA dehydrogenase: MAUB_30040; 3-hydroxyacyl-CoA dehydrogenase / enoyl-CoA hydratase / 3-hydroxybutyryl-CoA epimerase: MAUB_39830.
12. 3-Oxododecanoyl-CoA <=> Decanoyl-CoA + Acetyl-CoA. Decanoyl-CoA + Acetyl-CoA <=> CoA + 3-Oxododecanoyl-CoA (R04742, EC 2.3.1.16). Catalysed by acetyl-CoA acyltransferase: MAUB_13950, MAUB_02260, ltp1, MAUB_43880, MAUB_47400, MAUB_52510.
13. Decanoyl-CoA => trans-Dec-2-enoyl-CoA. Decanoyl-CoA + FAD <=> trans-Dec-2-enoyl-CoA + FADH2 (R04754, EC 1.3.3.6, 1.3.8.7). Catalysed by acyl-CoA oxidase: MAUB_32320; acyl-CoA dehydrogenase: MAUB_13310, MAUB_13350, MAUB_14560, MAUB_14650, acd_1, acd_2, MAUB_23880, MAUB_33520, MAUB_35030, acd_3, MAUB_41270, fadE13, MAUB_47490, MAUB_62490.
14. trans-Dec-2-enoyl-CoA <=> (S)-Hydroxydecanoyl-CoA. (S)-Hydroxydecanoyl-CoA <=> trans-Dec-2-enoyl-CoA + H2O (R04744, EC 4.2.1.17). Catalysed by enoyl-CoA hydratase: MAUB_03550, MAUB_11390, MAUB_43020, MAUB_48500; 3-hydroxyacyl-CoA dehydrogenase / enoyl-CoA hydratase / 3-hydroxybutyryl-CoA epimerase: MAUB_39830.
15. (S)-Hydroxydecanoyl-CoA <=> 3-Oxodecanoyl-CoA. (S)-Hydroxydecanoyl-CoA + NAD+ <=> 3-Oxodecanoyl-CoA + NADH + H+ (R04743, EC 1.1.1.35). Catalysed by 3-hydroxyacyl-CoA dehydrogenase: MAUB_30040.
16. 3-Oxodecanoyl-CoA <=> Octanoyl-CoA + Acetyl-CoA. Octanoyl-CoA + Acetyl-CoA <=> CoA + 3-Oxodecanoyl-CoA (R03778, EC 2.3.1.16). Catalysed by acetyl-CoA acyltransferase: MAUB_13950, MAUB_02260, ltp1, MAUB_43880, MAUB_47400, MAUB_52510.
17. Octanoyl-CoA => trans-Oct-2-enoyl-CoA. Octanoyl-CoA + FAD <=> trans-Oct-2-enoyl-CoA + FADH2 (R03777, EC 1.3.3.6, 1.3.8.7). Catalysed by acyl-CoA oxidase: MAUB_32320; acyl-CoA dehydrogenase: MAUB_13310, MAUB_13350, MAUB_14560, MAUB_14650, acd_1, acd_2, MAUB_23880, MAUB_33520, MAUB_35030, acd_3, MAUB_41270, fadE13, MAUB_47490, MAUB_62490.
18. trans-Oct-2-enoyl-CoA <=> (S)-3-Hydroxyoctanoyl-CoA. (S)-3-Hydroxyoctanoyl-CoA <=> trans-Oct-2-enoyl-CoA + H2O (R04746, EC 4.2.1.17). Catalysed by enoyl-CoA hydratase: MAUB_03550, MAUB_11390, MAUB_43020, MAUB_48500; 3-hydroxyacyl-CoA dehydrogenase / enoyl-CoA hydratase / 3-hydroxybutyryl-CoA epimerase: MAUB_39830.
19. (S)-3-Hydroxyoctanoyl-CoA <=> 3-Oxooctanoyl-CoA. (S)-3-Hydroxyoctanoyl-CoA + NAD+ <=> 3-Oxooctanoyl-CoA + NADH + H+ (R04745, EC 1.1.1.35). Catalysed by 3-hydroxyacyl-CoA dehydrogenase: MAUB_30040; 3-hydroxyacyl-CoA dehydrogenase / enoyl-CoA hydratase / 3-hydroxybutyryl-CoA epimerase: MAUB_39830.
20. 3-Oxooctanoyl-CoA <=> Hexanoyl-CoA + Acetyl-CoA. Hexanoyl-CoA + Acetyl-CoA <=> CoA + 3-Oxooctanoyl-CoA (R04747, EC 2.3.1.16). Catalysed by acetyl-CoA acyltransferase: MAUB_13950, MAUB_02260, ltp1, MAUB_43880, MAUB_47400, MAUB_52510.
21. Hexanoyl-CoA => trans-Hex-2-enoyl-CoA. Hexanoyl-CoA + FAD <=> trans-Hex-2-enoyl-CoA + FADH2 (R04751, EC 1.3.3.6, 1.3.8.7). Catalysed by acyl-CoA oxidase: MAUB_32320; acyl-CoA dehydrogenase: MAUB_13310, MAUB_13350, MAUB_14560, MAUB_14650, acd_1, acd_2, MAUB_23880, MAUB_33520, MAUB_35030, acd_3, MAUB_41270, fadE13, MAUB_47490, MAUB_62490.
22. trans-Hex-2-enoyl-CoA <=> (S)-Hydroxyhexanoyl-CoA. (S)-Hydroxyhexanoyl-CoA <=> trans-Hex-2-enoyl-CoA + H2O (R04749, EC 4.2.1.17). Catalysed by enoyl-CoA hydratase: MAUB_03550, MAUB_11390, MAUB_43020, MAUB_48500; 3-hydroxyacyl-CoA dehydrogenase / enoyl-CoA hydratase / 3-hydroxybutyryl-CoA epimerase: MAUB_39830.
23. (S)-Hydroxyhexanoyl-CoA <=> 3-Oxohexanoyl-CoA. (S)-Hydroxyhexanoyl-CoA + NAD+ <=> 3-Oxohexanoyl-CoA + NADH + H+ (R04748, EC 1.1.1.35). Catalysed by 3-hydroxyacyl-CoA dehydrogenase: MAUB_30040; 3-hydroxyacyl-CoA dehydrogenase / enoyl-CoA hydratase / 3-hydroxybutyryl-CoA epimerase: MAUB_39830.
24. 3-Oxohexanoyl-CoA <=> Butanoyl-CoA + Acetyl-CoA. Acetyl-CoA + Butanoyl-CoA <=> CoA + 3-Oxohexanoyl-CoA (R01177, EC 2.3.1.16, 2.3.1.9). Catalysed by acetyl-CoA C-acetyltransferase: MAUB_12100, MAUB_13820, MAUB_13950, MAUB_14990, atoB (MAUB_19340), MAUB_26150, MAUB_26490, MAUB_26670, MAUB_26830, MAUB_26970, MAUB_26990, MAUB_36290, MAUB_39820, MAUB_40710, MAUB_41490, MAUB_43070, MAUB_46370; acetyl-CoA acyltransferase: MAUB_13950, MAUB_02260, ltp1, MAUB_43880, MAUB_47400, MAUB_52510.
25. Butanoyl-CoA => Crotonoyl-CoA. Butanoyl-CoA + FAD <=> FADH2 + Crotonoyl-CoA (R01175, EC 1.3.3.6, 1.3.8.7). Catalysed by acyl-CoA oxidase: MAUB_32320; acyl-CoA dehydrogenase: MAUB_13310, MAUB_13350, MAUB_14560, MAUB_14650, acd_1, acd_2, MAUB_23880, MAUB_33520, MAUB_35030, acd_3, MAUB_41270, fadE13, MAUB_47490, MAUB_62490.
26. Crotonoyl-CoA <=> (S)-3-Hydroxybutanoyl-CoA. (S)-3-Hydroxybutanoyl-CoA <=> Crotonoyl-CoA + H2O (R03026, EC 4.2.1.17). Catalysed by enoyl-CoA hydratase: MAUB_03550, MAUB_11390, MAUB_43020, MAUB_48500; 3-hydroxyacyl-CoA dehydrogenase / enoyl-CoA hydratase / 3-hydroxybutyryl-CoA epimerase: MAUB_39830.
27. (S)-3-Hydroxybutanoyl-CoA <=> Acetoacetyl-CoA. (S)-3-Hydroxybutanoyl-CoA + NAD+ <=> Acetoacetyl-CoA + NADH + H+ (R01975, EC 1.1.1.35). Catalysed by 3-hydroxyacyl-CoA dehydrogenase: MAUB_30040; 3-hydroxyacyl-CoA dehydrogenase / enoyl-CoA hydratase / 3-hydroxybutyryl-CoA epimerase: MAUB_39830.
28. Acetoacetyl-CoA <=> Acetyl-CoA. 2 Acetyl-CoA <=> CoA + Acetoacetyl-CoA (R00238, EC 2.3.1.16, 2.3.1.9). Catalysed by acetyl-CoA C-acetyltransferase: MAUB_12100, MAUB_13820, MAUB_13950, MAUB_14990, atoB, MAUB_26150, MAUB_26490, MAUB_26670, MAUB_26830, MAUB_26970, MAUB_26990, MAUB_36290, MAUB_39820, MAUB_40710, MAUB_41490, MAUB_43070, MAUB_46370; acetyl-CoA acyltransferase: MAUB_13950, MAUB_02260, ltp1, MAUB_43880, MAUB_47400, MAUB_52510.

Further reactions:
* Hexadecanoic acid <=> Palmitoyl-CoA. ATP + Hexadecanoic acid + CoA <=> AMP + Palmitoyl-CoA + Diphosphate (R01280, EC 6.2.1.3). Catalysed by long-chain-fatty-acid---CoA ligase: MAUB_05660, fadD_1 (MAUB_19300), MAUB_19390, MAUB_23370, MAUB_29360, fadD_2 (MAUB_36390), MAUB_51810.
* (S)-3-Hydroxybutanoyl-CoA <=> (R)-3-Hydroxybutanoyl-CoA (R03276, EC 5.1.2.3). Catalysed by 3-hydroxyacyl-CoA dehydrogenase / enoyl-CoA hydratase / 3-hydroxybutyryl-CoA epimerase: MAUB_39830.
* Glutaryl-CoA => Crotonoyl-CoA. Glutaryl-CoA + FAD <=> FADH2 + Crotonoyl-CoA + CO2 (R02487, EC 1.3.8.6). Catalysed by glutaryl-CoA dehydrogenase: MAUB_43160.
* Primary alcohol <=> Aldehyde. Primary alcohol + NAD+ <=> Aldehyde + NADH + H+ (R00623, EC 1.1.1.1). Catalysed by alcohol dehydrogenase: MAUB_25730; S-(hydroxymethyl)glutathione dehydrogenase / alcohol dehydrogenase: MAUB_35450, MAUB_38850; alcohol dehydrogenase, propanol-preferring: adhA (MAUB_08680), MAUB_18820.
* Aldehyde <=> Fatty acid. Aldehyde + NAD+ + H2O <=> Fatty acid + NADH + H+ (R00631, EC 1.2.1.3). Catalysed by aldehyde dehydrogenase (NAD+): MAUB_11260, MAUB_12470, MAUB_12720, MAUB_12810, MAUB_34970, MAUB_36110, MAUB_38920, MAUB_40920.
* Fatty acid => alpha-Hydroxy fatty acid. [Reduced NADPH---hemoprotein reductase] + Fatty acid + Oxygen <=> alpha-Hydroxy fatty acid + [Oxidized NADPH---hemoprotein reductase] + H2O (R04121, EC 1.14.14.1). Catalysed by cytochrome P450 / NADPH-cytochrome P450 reductase: MAUB_44070.

Modules complete in this genome:
* beta-Oxidation, acyl-CoA synthesis (M00086)
* beta-Oxidation (M00087)
